Lipoic acid metabolism - Mucilaginibacter geliditolerans
KEGG pathway mgei00785
Organism: Mucilaginibacter geliditolerans (Prokaryotes > Bacteria > Bacteroidota > Mucilaginibacter)
Genes are placed on KEGG's reference pathway by orthology. The organism may not use every step.
Only part of this genome's gene assignments is listed here.
Class: Metabolism > Metabolism of cofactors and vitamins

[Glycine cleavage system (module M00621, partly present)]
1) Glycine + Lipoylprotein => [Protein]-S8-aminomethyldihydrolipoyllysine + CO2. Reaction R03425.
2) [Protein]-S8-aminomethyldihydrolipoyllysine + Tetrahydrofolate <=> Dihydrolipoylprotein + 5,10-Methylenetetrahydrofolate + Ammonia (R04125, EC 2.1.2.10). Catalysed by glycine cleavage system T protein (aminomethyltransferase): gcvT (HDF18_20130).
3) Dihydrolipoylprotein <=> Lipoylprotein. Dihydrolipoylprotein + NAD+ <=> Lipoylprotein + NADH + H+ (R03815, EC 1.8.1.4). Catalysed by dihydrolipoyl dehydrogenase: lpdA (HDF18_08640), lpdA (HDF18_23415).
4) From the substrate of step 2: Glycine + Tetrahydrofolate => Ammonia + 5,10-Methylenetetrahydrofolate. Glycine + Tetrahydrofolate + NAD+ <=> 5,10-Methylenetetrahydrofolate + Ammonia + CO2 + NADH + H+ (R01221, EC 1.4.1.27). Catalysed by dihydrolipoyl dehydrogenase: lpdA; glycine cleavage system T protein (aminomethyltransferase): gcvT.

[Further reactions]
- Enzyme N6-(dihydrolipoyl)lysine <=> Enzyme N6-(lipoyl)lysine. Enzyme N6-(dihydrolipoyl)lysine + NAD+ <=> Enzyme N6-(lipoyl)lysine + NADH + H+ (R07618, EC 1.8.1.4). Catalysed by dihydrolipoyl dehydrogenase: lpdA.
